Protein biosynthesis > mRNA quality control > Exon Junction complex (EJC) > peripheral components > component RNPS1
Pisum sativum, MapMan bin assignment (PLAZA 5.0)

Identifier: 17.3.1.2.1
Parent bin: Protein biosynthesis > mRNA quality control > Exon Junction complex (EJC) > peripheral components

Genes assigned to this bin (1):
- Psat1g011080
